Organism: Microvirga lotononidis. Proteins placed by automatic annotation (unreviewed entries).

Sub-pathway: XMP from IMP
Step 1 of 1: IMP dehydrogenase (EC 1.1.1.205). Genes: guaB (MicloDRAFT_00020450, I4Z022)
  IMP + NAD(+) + H2O = XMP + NADH + H(+) [RHEA:11708]

Pathway: XMP biosynthesis via de novo pathway (purine metabolism) in Microvirga lotononidis.
